# Ribosome - Anoxybacillus flavithermus
KEGG pathway afl03010
Organism: Anoxybacillus flavithermus (Prokaryotes > Bacteria > Bacilli > Anoxybacillus)
Derived from the reference map by orthology, which does not show that the pathway is active here.
Class: Genetic Information Processing > Translation

Genes
- Aflv_R001: 16S ribosomal RNA [K01977]
- Aflv_R009: 16S ribosomal RNA [K01977]
- Aflv_R016: 16S ribosomal RNA [K01977]
- Aflv_R019: 16S ribosomal RNA [K01977]
- Aflv_R045: 16S ribosomal RNA [K01977]
- Aflv_R050: 16S ribosomal RNA [K01977]
- Aflv_R054: 16S ribosomal RNA [K01977]
- Aflv_R117: 16S ribosomal RNA [K01977]
- Aflv_R004: 23S ribosomal RNA [K01980]
- Aflv_R012: 23S ribosomal RNA [K01980]
- Aflv_R017: 23S ribosomal RNA [K01980]
- Aflv_R020: 23S ribosomal RNA [K01980]
- Aflv_R046: 23S ribosomal RNA [K01980]
- Aflv_R051: 23S ribosomal RNA [K01980]
- Aflv_R055: 23S ribosomal RNA [K01980]
- Aflv_R116: 23S ribosomal RNA [K01980]
- Aflv_R005: 5S ribosomal RNA [K01985]
- Aflv_R013: 5S ribosomal RNA [K01985]
- Aflv_R018: 5S ribosomal RNA [K01985]
- Aflv_R021: 5S ribosomal RNA [K01985]
- Aflv_R047: 5S ribosomal RNA [K01985]
- Aflv_R052: 5S ribosomal RNA [K01985]
- Aflv_R056: 5S ribosomal RNA [K01985]
- Aflv_R115: 5S ribosomal RNA [K01985]
- Aflv_1079: Ribosomal protein S1 [K02945]
- rpsB (Aflv_1709): Ribosomal protein S2 [K02967]
- rpsC (Aflv_0111): Ribosomal protein S3 [K02982]
- rpsD (Aflv_0465): Ribosomal protein S4 [K02986]
- rpsE (Aflv_0122): Ribosomal protein S5 [K02988]
- rpsF (Aflv_2848): Ribosomal protein S6 [K02990]
- rpsG (Aflv_0101): Ribosomal protein S7 [K02992]
- rpsH (Aflv_0119): Ribosomal protein S8 [K02994]
- rpsI (Aflv_0139): Ribosomal protein S9 [K02996]
- rpsJ (Aflv_0104): Ribosomal protein S10 [K02946]
- rpsK (Aflv_0131): Ribosomal protein S11 [K02948]
- rpsL (Aflv_0100): Ribosomal protein S12 [K02950]
- rpsM (Aflv_0130): Ribosomal protein S13 [K02952]
- rpsN (Aflv_0118): Ribosomal protein S14 [K02954]
- rpsO (Aflv_1690): Ribosomal protein S15P [K02956]
- rpsP (Aflv_1764): Ribosomal protein S16 [K02959]
- rpsQ (Aflv_0114): Ribosomal protein S17 [K02961]
- rpsR (Aflv_2846): Ribosomal protein S18 [K02963]
- rpsS (Aflv_0109): Ribosomal protein S19 [K02965]
- rpsT (Aflv_0827): Ribosomal protein S20 [K02968]
- rpsU (Aflv_0840): Ribosomal protein S21 [K02970]
- rplA (Aflv_0093): Ribosomal protein L1 [K02863]
- rplB (Aflv_0108): Ribosomal protein L2 [K02886]
- rplC (Aflv_0105): Ribosomal protein L3 [K02906]
- rplD (Aflv_0106): Ribosomal protein L4 [K02926]
- rplE (Aflv_0117): Ribosomal protein L5 [K02931]
- rplF (Aflv_0120): Ribosomal protein L6 [K02933]
- Aflv_0099: Ribosomal protein HS6-type [K07590]
- rplI (Aflv_2843): Ribosomal protein L9 [K02939]
- rplJ (Aflv_0094): Ribosomal protein L10 [K02864]
- rplK (Aflv_0092): Ribosomal protein L11 [K02867]
- rplL (Aflv_0095): Ribosomal protein L7/L12 [K02935]
- rplM (Aflv_0138): Ribosomal protein L13 [K02871]
- rplN (Aflv_0115): Ribosomal protein L14 [K02874]
- rplO (Aflv_0124): Ribosomal protein L15 [K02876]
- rplP (Aflv_0112): Ribosomal protein L16 [K02878]
- rplQ (Aflv_0133): Ribosomal protein L17 [K02879]
- rplR (Aflv_0121): Ribosomal protein L18 [K02881]
- rplS (Aflv_1759): Ribosomal protein L19 [K02884]
- rplT (Aflv_0524): Ribosomal protein L20 [K02887]
- rplU (Aflv_0694): Ribosomal protein L21 [K02888]
- rplV (Aflv_0110): Ribosomal protein L22 [K02890]
- rplW (Aflv_0107): Ribosomal protein L23 [K02892]
- rplX (Aflv_0116): Ribosomal protein L24 [K02895]
- ctc (Aflv_0045): Ribosomal protein L25 (general stress protein Ctc) [K02897]
- rpmA (Aflv_0696): Ribosomal protein L27 [K02899]
- rpmB (Aflv_1781): Ribosomal protein L28 [K02902]
- rpmC (Aflv_0113): Ribosomal protein L29 [K02904]
- rpmD (Aflv_0123): Ribosomal protein L30 [K02907]
- rpmE (Aflv_2724): Ribosomal protein L31 [K02909]
- rpmF (Aflv_1844): Ribosomal protein L32 [K02911]
- rpmGB (Aflv_0089): Ribosomal protein L33 [K02913]
- rpmGA (Aflv_0887): Ribosomal protein L33 [K02913]
- rpmGA (Aflv_1438): Ribosomal protein L33 [K02913]
- rpmH (Aflv_2863): Ribosomal protein L34 [K02914]
- rpmI (Aflv_0523): Ribosomal protein L35 [K02916]
- rpmJ (Aflv_0129): Ribosomal protein L36 [K02919]
